One subsystem of ecModel_batch_curated (Yeast-Species-GEMs, ec_Tetrapisispora_phaffii_GEM), a genome-scale metabolic model of Tetrapisispora phaffii: 648 reactions and 28 genes (part 2 of 5).

- triglyceride (1-18:1, 2-16:1, 3-16:1) + 1-acylglycerophosphocholine (16:1) -> diglyceride (1-18:1, 2-16:1) + phosphatidylcholine (1-16:1, 2-16:1) in the endoplasmic reticulum membrane. PC (1-16:1, 2-16:1) diacylglycerol (1-18:1, 2-16:1) acyltransferase, ER membrane (reversible) (EC 2.3.1.158), encoded by G8BT30_TETPH.
- palmitoyl-CoA + diglyceride (1-18:1, 2-16:1) -> CoA + triglyceride (1-18:1, 2-16:1, 3-16:0) in the endoplasmic reticulum membrane. diacylglycerol acyltransferase (1-18:1, 2-16:1, 3-16:0), ER membrane (EC 2.3.1.20, 2.3.1.22, 2.3.1.26), encoded by G8BWH5_TETPH or G8BSE5_TETPH.
- palmitoleoyl-CoA(4-) + diglyceride (1-18:1, 2-16:1) -> CoA + triglyceride (1-18:1, 2-16:1, 3-16:1) in the endoplasmic reticulum membrane. diacylglycerol acyltransferase (1-18:1, 2-16:1, 3-16:1), ER membrane (EC 2.3.1.20, 2.3.1.22, 2.3.1.26), encoded by G8BWH5_TETPH or G8BSE5_TETPH.
- triglyceride (1-18:1, 2-16:1, 3-16:1) + 1-acylglycerophosphoethanolamine (16:0) -> diglyceride (1-18:1, 2-16:1) + phosphatidylethanolamine (1-16:0, 2-16:1) in the endoplasmic reticulum membrane. PE (1-16:0, 2-16:1) diacylglycerol (1-18:1, 2-16:1) acyltransferase, ER membrane (reversible) (EC 2.3.1.158), encoded by G8BT30_TETPH.
- stearoyl-CoA + diglyceride (1-18:1, 2-16:1) -> CoA + triglyceride (1-18:1, 2-16:1, 3-18:0) in the endoplasmic reticulum membrane. diacylglycerol acyltransferase (1-18:1, 2-16:1, 3-18:0), ER membrane (EC 2.3.1.20, 2.3.1.22, 2.3.1.26), encoded by G8BWH5_TETPH or G8BSE5_TETPH.
- oleoyl-CoA + diglyceride (1-18:1, 2-16:1) -> CoA + triglyceride (1-18:1, 2-16:1, 3-18:1) in the endoplasmic reticulum membrane. diacylglycerol acyltransferase (1-18:1, 2-16:1, 3-18:1), ER membrane (EC 2.3.1.20, 2.3.1.22, 2.3.1.26), encoded by G8BWH5_TETPH or G8BSE5_TETPH.
- triglyceride (1-18:1, 2-16:1, 3-18:1) + 1-acylglycerophosphoethanolamine (16:0) -> diglyceride (1-18:1, 2-16:1) + phosphatidylethanolamine (1-16:0, 2-18:1) in the endoplasmic reticulum membrane. PE (1-16:0, 2-18:1) diacylglycerol (1-18:1, 2-16:1) acyltransferase, ER membrane (reversible) (EC 2.3.1.158), encoded by G8BT30_TETPH.
- diglyceride (1-18:1, 2-16:1) + phosphatidylethanolamine (1-16:0, 2-16:1) -> triglyceride (1-18:1, 2-16:1, 3-16:1) + 1-acylglycerophosphoethanolamine (16:0) in the endoplasmic reticulum membrane. PE (1-16:0, 2-16:1) diacylglycerol (1-18:1, 2-16:1) acyltransferase, ER membrane (EC 2.3.1.158), encoded by G8BT30_TETPH.
- triglyceride (1-18:1, 2-16:1, 3-16:1) + 1-acylglycerophosphoethanolamine (16:1) -> diglyceride (1-18:1, 2-16:1) + phosphatidylethanolamine (1-16:1, 2-16:1) in the endoplasmic reticulum membrane. PE (1-16:1, 2-16:1) diacylglycerol (1-18:1, 2-16:1) acyltransferase, ER membrane (reversible) (EC 2.3.1.158), encoded by G8BT30_TETPH.
- diglyceride (1-18:1, 2-16:1) + phosphatidylethanolamine (1-16:1, 2-16:1) -> triglyceride (1-18:1, 2-16:1, 3-16:1) + 1-acylglycerophosphoethanolamine (16:1) in the endoplasmic reticulum membrane. PE (1-16:1, 2-16:1) diacylglycerol (1-18:1, 2-16:1) acyltransferase, ER membrane (EC 2.3.1.158), encoded by G8BT30_TETPH.
- triglyceride (1-18:1, 2-16:1, 3-16:1) + 1-acylglycerophosphoethanolamine (18:0) -> diglyceride (1-18:1, 2-16:1) + phosphatidylethanolamine (1-18:0, 2-16:1) in the endoplasmic reticulum membrane. PE (1-18:0, 2-16:1) diacylglycerol (1-18:1, 2-16:1) acyltransferase, ER membrane (reversible) (EC 2.3.1.158), encoded by G8BT30_TETPH.
- diglyceride (1-18:1, 2-16:1) + phosphatidylethanolamine (1-18:0, 2-16:1) -> triglyceride (1-18:1, 2-16:1, 3-16:1) + 1-acylglycerophosphoethanolamine (18:0) in the endoplasmic reticulum membrane. PE (1-18:0, 2-16:1) diacylglycerol (1-18:1, 2-16:1) acyltransferase, ER membrane (EC 2.3.1.158), encoded by G8BT30_TETPH.
- triglyceride (1-18:1, 2-16:1, 3-16:1) + 1-acylglycerophosphoethanolamine (18:1) -> diglyceride (1-18:1, 2-16:1) + phosphatidylethanolamine (1-18:1, 2-16:1) in the endoplasmic reticulum membrane. PE (1-18:1, 2-16:1) diacylglycerol (1-18:1, 2-16:1) acyltransferase, ER membrane (reversible) (EC 2.3.1.158), encoded by G8BT30_TETPH.
- diglyceride (1-18:1, 2-16:1) + phosphatidylethanolamine (1-18:1, 2-16:1) -> triglyceride (1-18:1, 2-16:1, 3-16:1) + 1-acylglycerophosphoethanolamine (18:1) in the endoplasmic reticulum membrane. PE (1-18:1, 2-16:1) diacylglycerol (1-18:1, 2-16:1) acyltransferase, ER membrane (EC 2.3.1.158), encoded by G8BT30_TETPH.
- triglyceride (1-18:1, 2-16:1, 3-16:1) + 1-acylglycerophosphocholine (16:0) -> diglyceride (1-18:1, 2-16:1) + phosphatidylcholine (1-16:0, 2-16:1) in the endoplasmic reticulum membrane. PC (1-16:0, 2-16:1) diacylglycerol (1-18:1, 2-16:1) acyltransferase, ER membrane (reversible) (EC 2.3.1.158), encoded by G8BT30_TETPH.
- diglyceride (1-18:1, 2-16:1) + phosphatidylethanolamine (1-16:0, 2-18:1) -> triglyceride (1-18:1, 2-16:1, 3-18:1) + 1-acylglycerophosphoethanolamine (16:0) in the endoplasmic reticulum membrane. PE (1-16:0, 2-18:1) diacylglycerol (1-18:1, 2-16:1) acyltransferase, ER membrane (EC 2.3.1.158), encoded by G8BT30_TETPH.
- triglyceride (1-18:1, 2-16:1, 3-18:1) + 1-acylglycerophosphoethanolamine (16:1) -> diglyceride (1-18:1, 2-16:1) + phosphatidylethanolamine (1-16:1, 2-18:1) in the endoplasmic reticulum membrane. PE (1-16:1, 2-18:1) diacylglycerol (1-18:1, 2-16:1) acyltransferase, ER membrane (reversible) (EC 2.3.1.158), encoded by G8BT30_TETPH.
- diglyceride (1-18:1, 2-16:1) + phosphatidylethanolamine (1-16:1, 2-18:1) -> triglyceride (1-18:1, 2-16:1, 3-18:1) + 1-acylglycerophosphoethanolamine (16:1) in the endoplasmic reticulum membrane. PE (1-16:1, 2-18:1) diacylglycerol (1-18:1, 2-16:1) acyltransferase, ER membrane (EC 2.3.1.158), encoded by G8BT30_TETPH.
- triglyceride (1-18:1, 2-16:1, 3-18:1) + 1-acylglycerophosphoethanolamine (18:0) -> diglyceride (1-18:1, 2-16:1) + phosphatidylethanolamine (1-18:0, 2-18:1) in the endoplasmic reticulum membrane. PE (1-18:0, 2-18:1) diacylglycerol (1-18:1, 2-16:1) acyltransferase, ER membrane (reversible) (EC 2.3.1.158), encoded by G8BT30_TETPH.
- diglyceride (1-18:1, 2-16:1) + phosphatidylethanolamine (1-18:0, 2-18:1) -> triglyceride (1-18:1, 2-16:1, 3-18:1) + 1-acylglycerophosphoethanolamine (18:0) in the endoplasmic reticulum membrane. PE (1-18:0, 2-18:1) diacylglycerol (1-18:1, 2-16:1) acyltransferase, ER membrane (EC 2.3.1.158), encoded by G8BT30_TETPH.
- triglyceride (1-18:1, 2-16:1, 3-18:1) + 1-acylglycerophosphoethanolamine (18:1) -> diglyceride (1-18:1, 2-16:1) + phosphatidylethanolamine (1-18:1, 2-18:1) in the endoplasmic reticulum membrane. PE (1-18:1, 2-18:1) diacylglycerol (1-18:1, 2-16:1) acyltransferase, ER membrane (reversible) (EC 2.3.1.158), encoded by G8BT30_TETPH.
- diglyceride (1-18:1, 2-16:1) + phosphatidylethanolamine (1-18:1, 2-18:1) -> triglyceride (1-18:1, 2-16:1, 3-18:1) + 1-acylglycerophosphoethanolamine (18:1) in the endoplasmic reticulum membrane. PE (1-18:1, 2-18:1) diacylglycerol (1-18:1, 2-16:1) acyltransferase, ER membrane (EC 2.3.1.158), encoded by G8BT30_TETPH.
- triglyceride (1-18:1, 2-16:1, 3-18:1) + 1-acylglycerophosphocholine (16:0) -> diglyceride (1-18:1, 2-16:1) + phosphatidylcholine (1-16:0, 2-18:1) in the endoplasmic reticulum membrane. PC (1-16:0, 2-18:1) diacylglycerol (1-18:1, 2-16:1) acyltransferase, ER membrane (reversible) (EC 2.3.1.158), encoded by G8BT30_TETPH.
- diglyceride (1-18:1, 2-16:1) + phosphatidylcholine (1-16:0, 2-16:1) -> triglyceride (1-18:1, 2-16:1, 3-16:1) + 1-acylglycerophosphocholine (16:0) in the endoplasmic reticulum membrane. PC (1-16:0, 2-16:1) diacylglycerol (1-18:1, 2-16:1) acyltransferase, ER membrane (EC 2.3.1.158), encoded by G8BT30_TETPH.
- triglyceride (1-18:1, 2-16:1, 3-16:1) + 1-acylglycerophosphocholine (18:0) -> diglyceride (1-18:1, 2-16:1) + phosphatidylcholine (1-18:0, 2-16:1) in the endoplasmic reticulum membrane. PC (1-18:0, 2-16:1) diacylglycerol (1-18:1, 2-16:1) acyltransferase, ER membrane (reversible) (EC 2.3.1.158), encoded by G8BT30_TETPH.
- diglyceride (1-18:1, 2-16:1) + phosphatidylcholine (1-16:1, 2-16:1) -> triglyceride (1-18:1, 2-16:1, 3-16:1) + 1-acylglycerophosphocholine (16:1) in the endoplasmic reticulum membrane. PC (1-16:1, 2-16:1) diacylglycerol (1-18:1, 2-16:1) acyltransferase, ER membrane (EC 2.3.1.158), encoded by G8BT30_TETPH.
- triglyceride (1-18:1, 2-16:1, 3-16:1) + 1-acylglycerophosphocholine (18:1) -> diglyceride (1-18:1, 2-16:1) + phosphatidylcholine (1-18:1, 2-16:1) in the endoplasmic reticulum membrane. PC (1-18:1, 2-16:1) diacylglycerol (1-18:1, 2-16:1) acyltransferase, ER membrane (reversible) (EC 2.3.1.158), encoded by G8BT30_TETPH.
- diglyceride (1-18:1, 2-16:1) + phosphatidylcholine (1-18:0, 2-16:1) -> triglyceride (1-18:1, 2-16:1, 3-16:1) + 1-acylglycerophosphocholine (18:0) in the endoplasmic reticulum membrane. PC (1-18:0, 2-16:1) diacylglycerol (1-18:1, 2-16:1) acyltransferase, ER membrane (EC 2.3.1.158), encoded by G8BT30_TETPH.
- triglyceride (1-18:1, 2-16:1, 3-18:1) + 1-acylglycerophosphocholine (18:0) -> diglyceride (1-18:1, 2-16:1) + phosphatidylcholine (1-18:0, 2-18:1) in the endoplasmic reticulum membrane. PC (1-18:0, 2-18:1) diacylglycerol (1-18:1, 2-16:1) acyltransferase, ER membrane (reversible) (EC 2.3.1.158), encoded by G8BT30_TETPH.
- diglyceride (1-18:1, 2-16:1) + phosphatidylcholine (1-18:1, 2-16:1) -> triglyceride (1-18:1, 2-16:1, 3-16:1) + 1-acylglycerophosphocholine (18:1) in the endoplasmic reticulum membrane. PC (1-18:1, 2-16:1) diacylglycerol (1-18:1, 2-16:1) acyltransferase, ER membrane (EC 2.3.1.158), encoded by G8BT30_TETPH.
- triglyceride (1-18:1, 2-16:1, 3-18:1) + 1-acylglycerophosphocholine (18:1) -> diglyceride (1-18:1, 2-16:1) + phosphatidylcholine (1-18:1, 2-18:1) in the endoplasmic reticulum membrane. PC (1-18:1, 2-18:1) diacylglycerol (1-18:1, 2-16:1) acyltransferase, ER membrane (reversible) (EC 2.3.1.158), encoded by G8BT30_TETPH.
- diglyceride (1-18:1, 2-16:1) + phosphatidylcholine (1-16:0, 2-18:1) -> triglyceride (1-18:1, 2-16:1, 3-18:1) + 1-acylglycerophosphocholine (16:0) in the endoplasmic reticulum membrane. PC (1-16:0, 2-18:1) diacylglycerol (1-18:1, 2-16:1) acyltransferase, ER membrane (EC 2.3.1.158), encoded by G8BT30_TETPH.
- triglyceride (1-18:1, 2-16:1, 3-18:1) + 1-acylglycerophosphocholine (16:1) -> diglyceride (1-18:1, 2-16:1) + phosphatidylcholine (1-16:1, 2-18:1) in the endoplasmic reticulum membrane. PC (1-16:1, 2-18:1) diacylglycerol (1-18:1, 2-16:1) acyltransferase, ER membrane (reversible) (EC 2.3.1.158), encoded by G8BT30_TETPH.
- diglyceride (1-18:1, 2-16:1) + phosphatidylcholine (1-16:1, 2-18:1) -> triglyceride (1-18:1, 2-16:1, 3-18:1) + 1-acylglycerophosphocholine (16:1) in the endoplasmic reticulum membrane. PC (1-16:1, 2-18:1) diacylglycerol (1-18:1, 2-16:1) acyltransferase, ER membrane (EC 2.3.1.158), encoded by G8BT30_TETPH.
- triglyceride (1-16:0, 2-18:1, 3-16:1) + 1-acylglycerophosphocholine (16:1) -> diglyceride (1-16:0, 2-18:1) + phosphatidylcholine (1-16:1, 2-16:1) in the endoplasmic reticulum membrane. PC (1-16:1, 2-16:1) diacylglycerol (1-16:0, 2-18:1) acyltransferase, ER membrane (reversible) (EC 2.3.1.158), encoded by G8BT30_TETPH.
- palmitoyl-CoA + diglyceride (1-16:0, 2-18:1) -> CoA + triglyceride (1-16:0, 2-18:1, 3-16:0) in the endoplasmic reticulum membrane. diacylglycerol acyltransferase (1-16:0, 2-18:1, 3-16:0), ER membrane (EC 2.3.1.20, 2.3.1.22, 2.3.1.26), encoded by G8BWH5_TETPH or G8BSE5_TETPH.
- palmitoleoyl-CoA(4-) + diglyceride (1-16:0, 2-18:1) -> CoA + triglyceride (1-16:0, 2-18:1, 3-16:1) in the endoplasmic reticulum membrane. diacylglycerol acyltransferase (1-16:0, 2-18:1, 3-16:1), ER membrane (EC 2.3.1.20, 2.3.1.22, 2.3.1.26), encoded by G8BWH5_TETPH or G8BSE5_TETPH.
- triglyceride (1-16:0, 2-18:1, 3-16:1) + 1-acylglycerophosphoethanolamine (16:0) -> diglyceride (1-16:0, 2-18:1) + phosphatidylethanolamine (1-16:0, 2-16:1) in the endoplasmic reticulum membrane. PE (1-16:0, 2-16:1) diacylglycerol (1-16:0, 2-18:1) acyltransferase, ER membrane (reversible) (EC 2.3.1.158), encoded by G8BT30_TETPH.
- stearoyl-CoA + diglyceride (1-16:0, 2-18:1) -> CoA + triglyceride (1-16:0, 2-18:1, 3-18:0) in the endoplasmic reticulum membrane. diacylglycerol acyltransferase (1-16:0, 2-18:1, 3-18:0), ER membrane (EC 2.3.1.20, 2.3.1.22, 2.3.1.26), encoded by G8BWH5_TETPH or G8BSE5_TETPH.
- oleoyl-CoA + diglyceride (1-16:0, 2-18:1) -> CoA + triglyceride (1-16:0, 2-18:1, 3-18:1) in the endoplasmic reticulum membrane. diacylglycerol acyltransferase (1-16:0, 2-18:1, 3-18:1), ER membrane (EC 2.3.1.20, 2.3.1.22, 2.3.1.26), encoded by G8BWH5_TETPH or G8BSE5_TETPH.
- triglyceride (1-16:0, 2-18:1, 3-18:1) + 1-acylglycerophosphoethanolamine (16:0) -> diglyceride (1-16:0, 2-18:1) + phosphatidylethanolamine (1-16:0, 2-18:1) in the endoplasmic reticulum membrane. PE (1-16:0, 2-18:1) diacylglycerol (1-16:0, 2-18:1) acyltransferase, ER membrane (reversible) (EC 2.3.1.158), encoded by G8BT30_TETPH.
- diglyceride (1-16:0, 2-18:1) + phosphatidylethanolamine (1-16:0, 2-16:1) -> triglyceride (1-16:0, 2-18:1, 3-16:1) + 1-acylglycerophosphoethanolamine (16:0) in the endoplasmic reticulum membrane. PE (1-16:0, 2-16:1) diacylglycerol (1-16:0, 2-18:1) acyltransferase, ER membrane (EC 2.3.1.158), encoded by G8BT30_TETPH.
- triglyceride (1-16:0, 2-18:1, 3-16:1) + 1-acylglycerophosphoethanolamine (16:1) -> diglyceride (1-16:0, 2-18:1) + phosphatidylethanolamine (1-16:1, 2-16:1) in the endoplasmic reticulum membrane. PE (1-16:1, 2-16:1) diacylglycerol (1-16:0, 2-18:1) acyltransferase, ER membrane (reversible) (EC 2.3.1.158), encoded by G8BT30_TETPH.
- diglyceride (1-16:0, 2-18:1) + phosphatidylethanolamine (1-16:1, 2-16:1) -> triglyceride (1-16:0, 2-18:1, 3-16:1) + 1-acylglycerophosphoethanolamine (16:1) in the endoplasmic reticulum membrane. PE (1-16:1, 2-16:1) diacylglycerol (1-16:0, 2-18:1) acyltransferase, ER membrane (EC 2.3.1.158), encoded by G8BT30_TETPH.
- triglyceride (1-16:0, 2-18:1, 3-16:1) + 1-acylglycerophosphoethanolamine (18:0) -> diglyceride (1-16:0, 2-18:1) + phosphatidylethanolamine (1-18:0, 2-16:1) in the endoplasmic reticulum membrane. PE (1-18:0, 2-16:1) diacylglycerol (1-16:0, 2-18:1) acyltransferase, ER membrane (reversible) (EC 2.3.1.158), encoded by G8BT30_TETPH.
- diglyceride (1-16:0, 2-18:1) + phosphatidylethanolamine (1-18:0, 2-16:1) -> triglyceride (1-16:0, 2-18:1, 3-16:1) + 1-acylglycerophosphoethanolamine (18:0) in the endoplasmic reticulum membrane. PE (1-18:0, 2-16:1) diacylglycerol (1-16:0, 2-18:1) acyltransferase, ER membrane (EC 2.3.1.158), encoded by G8BT30_TETPH.
- triglyceride (1-16:0, 2-18:1, 3-16:1) + 1-acylglycerophosphoethanolamine (18:1) -> diglyceride (1-16:0, 2-18:1) + phosphatidylethanolamine (1-18:1, 2-16:1) in the endoplasmic reticulum membrane. PE (1-18:1, 2-16:1) diacylglycerol (1-16:0, 2-18:1) acyltransferase, ER membrane (reversible) (EC 2.3.1.158), encoded by G8BT30_TETPH.
- diglyceride (1-16:0, 2-18:1) + phosphatidylethanolamine (1-18:1, 2-16:1) -> triglyceride (1-16:0, 2-18:1, 3-16:1) + 1-acylglycerophosphoethanolamine (18:1) in the endoplasmic reticulum membrane. PE (1-18:1, 2-16:1) diacylglycerol (1-16:0, 2-18:1) acyltransferase, ER membrane (EC 2.3.1.158), encoded by G8BT30_TETPH.
- triglyceride (1-16:0, 2-18:1, 3-16:1) + 1-acylglycerophosphocholine (16:0) -> diglyceride (1-16:0, 2-18:1) + phosphatidylcholine (1-16:0, 2-16:1) in the endoplasmic reticulum membrane. PC (1-16:0, 2-16:1) diacylglycerol (1-16:0, 2-18:1) acyltransferase, ER membrane (reversible) (EC 2.3.1.158), encoded by G8BT30_TETPH.
- diglyceride (1-16:0, 2-18:1) + phosphatidylethanolamine (1-16:0, 2-18:1) -> triglyceride (1-16:0, 2-18:1, 3-18:1) + 1-acylglycerophosphoethanolamine (16:0) in the endoplasmic reticulum membrane. PE (1-16:0, 2-18:1) diacylglycerol (1-16:0, 2-18:1) acyltransferase, ER membrane (EC 2.3.1.158), encoded by G8BT30_TETPH.
- triglyceride (1-16:0, 2-18:1, 3-18:1) + 1-acylglycerophosphoethanolamine (16:1) -> diglyceride (1-16:0, 2-18:1) + phosphatidylethanolamine (1-16:1, 2-18:1) in the endoplasmic reticulum membrane. PE (1-16:1, 2-18:1) diacylglycerol (1-16:0, 2-18:1) acyltransferase, ER membrane (reversible) (EC 2.3.1.158), encoded by G8BT30_TETPH.
- diglyceride (1-16:0, 2-18:1) + phosphatidylethanolamine (1-16:1, 2-18:1) -> triglyceride (1-16:0, 2-18:1, 3-18:1) + 1-acylglycerophosphoethanolamine (16:1) in the endoplasmic reticulum membrane. PE (1-16:1, 2-18:1) diacylglycerol (1-16:0, 2-18:1) acyltransferase, ER membrane (EC 2.3.1.158), encoded by G8BT30_TETPH.
- triglyceride (1-16:0, 2-18:1, 3-18:1) + 1-acylglycerophosphoethanolamine (18:0) -> diglyceride (1-16:0, 2-18:1) + phosphatidylethanolamine (1-18:0, 2-18:1) in the endoplasmic reticulum membrane. PE (1-18:0, 2-18:1) diacylglycerol (1-16:0, 2-18:1) acyltransferase, ER membrane (reversible) (EC 2.3.1.158), encoded by G8BT30_TETPH.
- diglyceride (1-16:0, 2-18:1) + phosphatidylethanolamine (1-18:0, 2-18:1) -> triglyceride (1-16:0, 2-18:1, 3-18:1) + 1-acylglycerophosphoethanolamine (18:0) in the endoplasmic reticulum membrane. PE (1-18:0, 2-18:1) diacylglycerol (1-16:0, 2-18:1) acyltransferase, ER membrane (EC 2.3.1.158), encoded by G8BT30_TETPH.
- triglyceride (1-16:0, 2-18:1, 3-18:1) + 1-acylglycerophosphoethanolamine (18:1) -> diglyceride (1-16:0, 2-18:1) + phosphatidylethanolamine (1-18:1, 2-18:1) in the endoplasmic reticulum membrane. PE (1-18:1, 2-18:1) diacylglycerol (1-16:0, 2-18:1) acyltransferase, ER membrane (reversible) (EC 2.3.1.158), encoded by G8BT30_TETPH.
- diglyceride (1-16:0, 2-18:1) + phosphatidylethanolamine (1-18:1, 2-18:1) -> triglyceride (1-16:0, 2-18:1, 3-18:1) + 1-acylglycerophosphoethanolamine (18:1) in the endoplasmic reticulum membrane. PE (1-18:1, 2-18:1) diacylglycerol (1-16:0, 2-18:1) acyltransferase, ER membrane (EC 2.3.1.158), encoded by G8BT30_TETPH.
- triglyceride (1-16:0, 2-18:1, 3-18:1) + 1-acylglycerophosphocholine (16:0) -> diglyceride (1-16:0, 2-18:1) + phosphatidylcholine (1-16:0, 2-18:1) in the endoplasmic reticulum membrane. PC (1-16:0, 2-18:1) diacylglycerol (1-16:0, 2-18:1) acyltransferase, ER membrane (reversible) (EC 2.3.1.158), encoded by G8BT30_TETPH.
- diglyceride (1-16:0, 2-18:1) + phosphatidylcholine (1-16:0, 2-16:1) -> triglyceride (1-16:0, 2-18:1, 3-16:1) + 1-acylglycerophosphocholine (16:0) in the endoplasmic reticulum membrane. PC (1-16:0, 2-16:1) diacylglycerol (1-16:0, 2-18:1) acyltransferase, ER membrane (EC 2.3.1.158), encoded by G8BT30_TETPH.
- triglyceride (1-16:0, 2-18:1, 3-16:1) + 1-acylglycerophosphocholine (18:0) -> diglyceride (1-16:0, 2-18:1) + phosphatidylcholine (1-18:0, 2-16:1) in the endoplasmic reticulum membrane. PC (1-18:0, 2-16:1) diacylglycerol (1-16:0, 2-18:1) acyltransferase, ER membrane (reversible) (EC 2.3.1.158), encoded by G8BT30_TETPH.
- diglyceride (1-16:0, 2-18:1) + phosphatidylcholine (1-16:1, 2-16:1) -> triglyceride (1-16:0, 2-18:1, 3-16:1) + 1-acylglycerophosphocholine (16:1) in the endoplasmic reticulum membrane. PC (1-16:1, 2-16:1) diacylglycerol (1-16:0, 2-18:1) acyltransferase, ER membrane (EC 2.3.1.158), encoded by G8BT30_TETPH.
- triglyceride (1-16:0, 2-18:1, 3-16:1) + 1-acylglycerophosphocholine (18:1) -> diglyceride (1-16:0, 2-18:1) + phosphatidylcholine (1-18:1, 2-16:1) in the endoplasmic reticulum membrane. PC (1-18:1, 2-16:1) diacylglycerol (1-16:0, 2-18:1) acyltransferase, ER membrane (reversible) (EC 2.3.1.158), encoded by G8BT30_TETPH.
- diglyceride (1-16:0, 2-18:1) + phosphatidylcholine (1-18:0, 2-16:1) -> triglyceride (1-16:0, 2-18:1, 3-16:1) + 1-acylglycerophosphocholine (18:0) in the endoplasmic reticulum membrane. PC (1-18:0, 2-16:1) diacylglycerol (1-16:0, 2-18:1) acyltransferase, ER membrane (EC 2.3.1.158), encoded by G8BT30_TETPH.
- triglyceride (1-16:0, 2-18:1, 3-18:1) + 1-acylglycerophosphocholine (18:0) -> diglyceride (1-16:0, 2-18:1) + phosphatidylcholine (1-18:0, 2-18:1) in the endoplasmic reticulum membrane. PC (1-18:0, 2-18:1) diacylglycerol (1-16:0, 2-18:1) acyltransferase, ER membrane (reversible) (EC 2.3.1.158), encoded by G8BT30_TETPH.
- diglyceride (1-16:0, 2-18:1) + phosphatidylcholine (1-18:1, 2-16:1) -> triglyceride (1-16:0, 2-18:1, 3-16:1) + 1-acylglycerophosphocholine (18:1) in the endoplasmic reticulum membrane. PC (1-18:1, 2-16:1) diacylglycerol (1-16:0, 2-18:1) acyltransferase, ER membrane (EC 2.3.1.158), encoded by G8BT30_TETPH.
- triglyceride (1-16:0, 2-18:1, 3-18:1) + 1-acylglycerophosphocholine (18:1) -> diglyceride (1-16:0, 2-18:1) + phosphatidylcholine (1-18:1, 2-18:1) in the endoplasmic reticulum membrane. PC (1-18:1, 2-18:1) diacylglycerol (1-16:0, 2-18:1) acyltransferase, ER membrane (reversible) (EC 2.3.1.158), encoded by G8BT30_TETPH.
- diglyceride (1-16:0, 2-18:1) + phosphatidylcholine (1-16:0, 2-18:1) -> triglyceride (1-16:0, 2-18:1, 3-18:1) + 1-acylglycerophosphocholine (16:0) in the endoplasmic reticulum membrane. PC (1-16:0, 2-18:1) diacylglycerol (1-16:0, 2-18:1) acyltransferase, ER membrane (EC 2.3.1.158), encoded by G8BT30_TETPH.
- triglyceride (1-16:0, 2-18:1, 3-18:1) + 1-acylglycerophosphocholine (16:1) -> diglyceride (1-16:0, 2-18:1) + phosphatidylcholine (1-16:1, 2-18:1) in the endoplasmic reticulum membrane. PC (1-16:1, 2-18:1) diacylglycerol (1-16:0, 2-18:1) acyltransferase, ER membrane (reversible) (EC 2.3.1.158), encoded by G8BT30_TETPH.
- diglyceride (1-16:0, 2-18:1) + phosphatidylcholine (1-16:1, 2-18:1) -> triglyceride (1-16:0, 2-18:1, 3-18:1) + 1-acylglycerophosphocholine (16:1) in the endoplasmic reticulum membrane. PC (1-16:1, 2-18:1) diacylglycerol (1-16:0, 2-18:1) acyltransferase, ER membrane (EC 2.3.1.158), encoded by G8BT30_TETPH.
- triglyceride (1-16:1, 2-18:1, 3-16:1) + 1-acylglycerophosphocholine (16:1) -> diglyceride (1-16:1, 2-18:1) + phosphatidylcholine (1-16:1, 2-16:1) in the endoplasmic reticulum membrane. PC (1-16:1, 2-16:1) diacylglycerol (1-16:1, 2-18:1) acyltransferase, ER membrane (reversible) (EC 2.3.1.158), encoded by G8BT30_TETPH.
- palmitoyl-CoA + diglyceride (1-16:1, 2-18:1) -> CoA + triglyceride (1-16:1, 2-18:1, 3-16:0) in the endoplasmic reticulum membrane. diacylglycerol acyltransferase (1-16:1, 2-18:1, 3-16:0), ER membrane (EC 2.3.1.20, 2.3.1.22, 2.3.1.26), encoded by G8BWH5_TETPH or G8BSE5_TETPH.
- palmitoleoyl-CoA(4-) + diglyceride (1-16:1, 2-18:1) -> CoA + triglyceride (1-16:1, 2-18:1, 3-16:1) in the endoplasmic reticulum membrane. diacylglycerol acyltransferase (1-16:1, 2-18:1, 3-16:1), ER membrane (EC 2.3.1.20, 2.3.1.22, 2.3.1.26), encoded by G8BWH5_TETPH or G8BSE5_TETPH.
- triglyceride (1-16:1, 2-18:1, 3-16:1) + 1-acylglycerophosphoethanolamine (16:0) -> diglyceride (1-16:1, 2-18:1) + phosphatidylethanolamine (1-16:0, 2-16:1) in the endoplasmic reticulum membrane. PE (1-16:0, 2-16:1) diacylglycerol (1-16:1, 2-18:1) acyltransferase, ER membrane (reversible) (EC 2.3.1.158), encoded by G8BT30_TETPH.
- stearoyl-CoA + diglyceride (1-16:1, 2-18:1) -> CoA + triglyceride (1-16:1, 2-18:1, 3-18:0) in the endoplasmic reticulum membrane. diacylglycerol acyltransferase (1-16:1, 2-18:1, 3-18:0), ER membrane (EC 2.3.1.20, 2.3.1.22, 2.3.1.26), encoded by G8BWH5_TETPH or G8BSE5_TETPH.
- oleoyl-CoA + diglyceride (1-16:1, 2-18:1) -> CoA + triglyceride (1-16:1, 2-18:1, 3-18:1) in the endoplasmic reticulum membrane. diacylglycerol acyltransferase (1-16:1, 2-18:1, 3-18:1), ER membrane (EC 2.3.1.20, 2.3.1.22, 2.3.1.26), encoded by G8BWH5_TETPH or G8BSE5_TETPH.
- triglyceride (1-16:1, 2-18:1, 3-18:1) + 1-acylglycerophosphoethanolamine (16:0) -> diglyceride (1-16:1, 2-18:1) + phosphatidylethanolamine (1-16:0, 2-18:1) in the endoplasmic reticulum membrane. PE (1-16:0, 2-18:1) diacylglycerol (1-16:1, 2-18:1) acyltransferase, ER membrane (reversible) (EC 2.3.1.158), encoded by G8BT30_TETPH.
- diglyceride (1-16:1, 2-18:1) + phosphatidylethanolamine (1-16:0, 2-16:1) -> triglyceride (1-16:1, 2-18:1, 3-16:1) + 1-acylglycerophosphoethanolamine (16:0) in the endoplasmic reticulum membrane. PE (1-16:0, 2-16:1) diacylglycerol (1-16:1, 2-18:1) acyltransferase, ER membrane (EC 2.3.1.158), encoded by G8BT30_TETPH.
- triglyceride (1-16:1, 2-18:1, 3-16:1) + 1-acylglycerophosphoethanolamine (16:1) -> diglyceride (1-16:1, 2-18:1) + phosphatidylethanolamine (1-16:1, 2-16:1) in the endoplasmic reticulum membrane. PE (1-16:1, 2-16:1) diacylglycerol (1-16:1, 2-18:1) acyltransferase, ER membrane (reversible) (EC 2.3.1.158), encoded by G8BT30_TETPH.
- diglyceride (1-16:1, 2-18:1) + phosphatidylethanolamine (1-16:1, 2-16:1) -> triglyceride (1-16:1, 2-18:1, 3-16:1) + 1-acylglycerophosphoethanolamine (16:1) in the endoplasmic reticulum membrane. PE (1-16:1, 2-16:1) diacylglycerol (1-16:1, 2-18:1) acyltransferase, ER membrane (EC 2.3.1.158), encoded by G8BT30_TETPH.
- triglyceride (1-16:1, 2-18:1, 3-16:1) + 1-acylglycerophosphoethanolamine (18:0) -> diglyceride (1-16:1, 2-18:1) + phosphatidylethanolamine (1-18:0, 2-16:1) in the endoplasmic reticulum membrane. PE (1-18:0, 2-16:1) diacylglycerol (1-16:1, 2-18:1) acyltransferase, ER membrane (reversible) (EC 2.3.1.158), encoded by G8BT30_TETPH.
- diglyceride (1-16:1, 2-18:1) + phosphatidylethanolamine (1-18:0, 2-16:1) -> triglyceride (1-16:1, 2-18:1, 3-16:1) + 1-acylglycerophosphoethanolamine (18:0) in the endoplasmic reticulum membrane. PE (1-18:0, 2-16:1) diacylglycerol (1-16:1, 2-18:1) acyltransferase, ER membrane (EC 2.3.1.158), encoded by G8BT30_TETPH.
- triglyceride (1-16:1, 2-18:1, 3-16:1) + 1-acylglycerophosphoethanolamine (18:1) -> diglyceride (1-16:1, 2-18:1) + phosphatidylethanolamine (1-18:1, 2-16:1) in the endoplasmic reticulum membrane. PE (1-18:1, 2-16:1) diacylglycerol (1-16:1, 2-18:1) acyltransferase, ER membrane (reversible) (EC 2.3.1.158), encoded by G8BT30_TETPH.
- diglyceride (1-16:1, 2-18:1) + phosphatidylethanolamine (1-18:1, 2-16:1) -> triglyceride (1-16:1, 2-18:1, 3-16:1) + 1-acylglycerophosphoethanolamine (18:1) in the endoplasmic reticulum membrane. PE (1-18:1, 2-16:1) diacylglycerol (1-16:1, 2-18:1) acyltransferase, ER membrane (EC 2.3.1.158), encoded by G8BT30_TETPH.
- triglyceride (1-16:1, 2-18:1, 3-16:1) + 1-acylglycerophosphocholine (16:0) -> diglyceride (1-16:1, 2-18:1) + phosphatidylcholine (1-16:0, 2-16:1) in the endoplasmic reticulum membrane. PC (1-16:0, 2-16:1) diacylglycerol (1-16:1, 2-18:1) acyltransferase, ER membrane (reversible) (EC 2.3.1.158), encoded by G8BT30_TETPH.
- diglyceride (1-16:1, 2-18:1) + phosphatidylethanolamine (1-16:0, 2-18:1) -> triglyceride (1-16:1, 2-18:1, 3-18:1) + 1-acylglycerophosphoethanolamine (16:0) in the endoplasmic reticulum membrane. PE (1-16:0, 2-18:1) diacylglycerol (1-16:1, 2-18:1) acyltransferase, ER membrane (EC 2.3.1.158), encoded by G8BT30_TETPH.
- triglyceride (1-16:1, 2-18:1, 3-18:1) + 1-acylglycerophosphoethanolamine (16:1) -> diglyceride (1-16:1, 2-18:1) + phosphatidylethanolamine (1-16:1, 2-18:1) in the endoplasmic reticulum membrane. PE (1-16:1, 2-18:1) diacylglycerol (1-16:1, 2-18:1) acyltransferase, ER membrane (reversible) (EC 2.3.1.158), encoded by G8BT30_TETPH.
- diglyceride (1-16:1, 2-18:1) + phosphatidylethanolamine (1-16:1, 2-18:1) -> triglyceride (1-16:1, 2-18:1, 3-18:1) + 1-acylglycerophosphoethanolamine (16:1) in the endoplasmic reticulum membrane. PE (1-16:1, 2-18:1) diacylglycerol (1-16:1, 2-18:1) acyltransferase, ER membrane (EC 2.3.1.158), encoded by G8BT30_TETPH.
- triglyceride (1-16:1, 2-18:1, 3-18:1) + 1-acylglycerophosphoethanolamine (18:0) -> diglyceride (1-16:1, 2-18:1) + phosphatidylethanolamine (1-18:0, 2-18:1) in the endoplasmic reticulum membrane. PE (1-18:0, 2-18:1) diacylglycerol (1-16:1, 2-18:1) acyltransferase, ER membrane (reversible) (EC 2.3.1.158), encoded by G8BT30_TETPH.
- diglyceride (1-16:1, 2-18:1) + phosphatidylethanolamine (1-18:0, 2-18:1) -> triglyceride (1-16:1, 2-18:1, 3-18:1) + 1-acylglycerophosphoethanolamine (18:0) in the endoplasmic reticulum membrane. PE (1-18:0, 2-18:1) diacylglycerol (1-16:1, 2-18:1) acyltransferase, ER membrane (EC 2.3.1.158), encoded by G8BT30_TETPH.
- triglyceride (1-16:1, 2-18:1, 3-18:1) + 1-acylglycerophosphoethanolamine (18:1) -> diglyceride (1-16:1, 2-18:1) + phosphatidylethanolamine (1-18:1, 2-18:1) in the endoplasmic reticulum membrane. PE (1-18:1, 2-18:1) diacylglycerol (1-16:1, 2-18:1) acyltransferase, ER membrane (reversible) (EC 2.3.1.158), encoded by G8BT30_TETPH.
- diglyceride (1-16:1, 2-18:1) + phosphatidylethanolamine (1-18:1, 2-18:1) -> triglyceride (1-16:1, 2-18:1, 3-18:1) + 1-acylglycerophosphoethanolamine (18:1) in the endoplasmic reticulum membrane. PE (1-18:1, 2-18:1) diacylglycerol (1-16:1, 2-18:1) acyltransferase, ER membrane (EC 2.3.1.158), encoded by G8BT30_TETPH.
- triglyceride (1-16:1, 2-18:1, 3-18:1) + 1-acylglycerophosphocholine (16:0) -> diglyceride (1-16:1, 2-18:1) + phosphatidylcholine (1-16:0, 2-18:1) in the endoplasmic reticulum membrane. PC (1-16:0, 2-18:1) diacylglycerol (1-16:1, 2-18:1) acyltransferase, ER membrane (reversible) (EC 2.3.1.158), encoded by G8BT30_TETPH.
- diglyceride (1-16:1, 2-18:1) + phosphatidylcholine (1-16:0, 2-16:1) -> triglyceride (1-16:1, 2-18:1, 3-16:1) + 1-acylglycerophosphocholine (16:0) in the endoplasmic reticulum membrane. PC (1-16:0, 2-16:1) diacylglycerol (1-16:1, 2-18:1) acyltransferase, ER membrane (EC 2.3.1.158), encoded by G8BT30_TETPH.
- triglyceride (1-16:1, 2-18:1, 3-16:1) + 1-acylglycerophosphocholine (18:0) -> diglyceride (1-16:1, 2-18:1) + phosphatidylcholine (1-18:0, 2-16:1) in the endoplasmic reticulum membrane. PC (1-18:0, 2-16:1) diacylglycerol (1-16:1, 2-18:1) acyltransferase, ER membrane (reversible) (EC 2.3.1.158), encoded by G8BT30_TETPH.
- diglyceride (1-16:1, 2-18:1) + phosphatidylcholine (1-16:1, 2-16:1) -> triglyceride (1-16:1, 2-18:1, 3-16:1) + 1-acylglycerophosphocholine (16:1) in the endoplasmic reticulum membrane. PC (1-16:1, 2-16:1) diacylglycerol (1-16:1, 2-18:1) acyltransferase, ER membrane (EC 2.3.1.158), encoded by G8BT30_TETPH.
- triglyceride (1-16:1, 2-18:1, 3-16:1) + 1-acylglycerophosphocholine (18:1) -> diglyceride (1-16:1, 2-18:1) + phosphatidylcholine (1-18:1, 2-16:1) in the endoplasmic reticulum membrane. PC (1-18:1, 2-16:1) diacylglycerol (1-16:1, 2-18:1) acyltransferase, ER membrane (reversible) (EC 2.3.1.158), encoded by G8BT30_TETPH.
- diglyceride (1-16:1, 2-18:1) + phosphatidylcholine (1-18:0, 2-16:1) -> triglyceride (1-16:1, 2-18:1, 3-16:1) + 1-acylglycerophosphocholine (18:0) in the endoplasmic reticulum membrane. PC (1-18:0, 2-16:1) diacylglycerol (1-16:1, 2-18:1) acyltransferase, ER membrane (EC 2.3.1.158), encoded by G8BT30_TETPH.
- triglyceride (1-16:1, 2-18:1, 3-18:1) + 1-acylglycerophosphocholine (18:0) -> diglyceride (1-16:1, 2-18:1) + phosphatidylcholine (1-18:0, 2-18:1) in the endoplasmic reticulum membrane. PC (1-18:0, 2-18:1) diacylglycerol (1-16:1, 2-18:1) acyltransferase, ER membrane (reversible) (EC 2.3.1.158), encoded by G8BT30_TETPH.
- diglyceride (1-16:1, 2-18:1) + phosphatidylcholine (1-18:1, 2-16:1) -> triglyceride (1-16:1, 2-18:1, 3-16:1) + 1-acylglycerophosphocholine (18:1) in the endoplasmic reticulum membrane. PC (1-18:1, 2-16:1) diacylglycerol (1-16:1, 2-18:1) acyltransferase, ER membrane (EC 2.3.1.158), encoded by G8BT30_TETPH.
- triglyceride (1-16:1, 2-18:1, 3-18:1) + 1-acylglycerophosphocholine (18:1) -> diglyceride (1-16:1, 2-18:1) + phosphatidylcholine (1-18:1, 2-18:1) in the endoplasmic reticulum membrane. PC (1-18:1, 2-18:1) diacylglycerol (1-16:1, 2-18:1) acyltransferase, ER membrane (reversible) (EC 2.3.1.158), encoded by G8BT30_TETPH.
- diglyceride (1-16:1, 2-18:1) + phosphatidylcholine (1-16:0, 2-18:1) -> triglyceride (1-16:1, 2-18:1, 3-18:1) + 1-acylglycerophosphocholine (16:0) in the endoplasmic reticulum membrane. PC (1-16:0, 2-18:1) diacylglycerol (1-16:1, 2-18:1) acyltransferase, ER membrane (EC 2.3.1.158), encoded by G8BT30_TETPH.
- triglyceride (1-16:1, 2-18:1, 3-18:1) + 1-acylglycerophosphocholine (16:1) -> diglyceride (1-16:1, 2-18:1) + phosphatidylcholine (1-16:1, 2-18:1) in the endoplasmic reticulum membrane. PC (1-16:1, 2-18:1) diacylglycerol (1-16:1, 2-18:1) acyltransferase, ER membrane (reversible) (EC 2.3.1.158), encoded by G8BT30_TETPH.
- diglyceride (1-16:1, 2-18:1) + phosphatidylcholine (1-16:1, 2-18:1) -> triglyceride (1-16:1, 2-18:1, 3-18:1) + 1-acylglycerophosphocholine (16:1) in the endoplasmic reticulum membrane. PC (1-16:1, 2-18:1) diacylglycerol (1-16:1, 2-18:1) acyltransferase, ER membrane (EC 2.3.1.158), encoded by G8BT30_TETPH.
- triglyceride (1-18:0, 2-18:1, 3-16:1) + 1-acylglycerophosphocholine (16:1) -> diglyceride (1-18:0, 2-18:1) + phosphatidylcholine (1-16:1, 2-16:1) in the endoplasmic reticulum membrane. PC (1-16:1, 2-16:1) diacylglycerol (1-18:0, 2-18:1) acyltransferase, ER membrane (reversible) (EC 2.3.1.158), encoded by G8BT30_TETPH.
- palmitoyl-CoA + diglyceride (1-18:0, 2-18:1) -> CoA + triglyceride (1-18:0, 2-18:1, 3-16:0) in the endoplasmic reticulum membrane. diacylglycerol acyltransferase (1-18:0, 2-18:1, 3-16:0), ER membrane (EC 2.3.1.20, 2.3.1.22, 2.3.1.26), encoded by G8BWH5_TETPH or G8BSE5_TETPH.
- palmitoleoyl-CoA(4-) + diglyceride (1-18:0, 2-18:1) -> CoA + triglyceride (1-18:0, 2-18:1, 3-16:1) in the endoplasmic reticulum membrane. diacylglycerol acyltransferase (1-18:0, 2-18:1, 3-16:1), ER membrane (EC 2.3.1.20, 2.3.1.22, 2.3.1.26), encoded by G8BWH5_TETPH or G8BSE5_TETPH.
- triglyceride (1-18:0, 2-18:1, 3-16:1) + 1-acylglycerophosphoethanolamine (16:0) -> diglyceride (1-18:0, 2-18:1) + phosphatidylethanolamine (1-16:0, 2-16:1) in the endoplasmic reticulum membrane. PE (1-16:0, 2-16:1) diacylglycerol (1-18:0, 2-18:1) acyltransferase, ER membrane (reversible) (EC 2.3.1.158), encoded by G8BT30_TETPH.
- stearoyl-CoA + diglyceride (1-18:0, 2-18:1) -> CoA + triglyceride (1-18:0, 2-18:1, 3-18:0) in the endoplasmic reticulum membrane. diacylglycerol acyltransferase (1-18:0, 2-18:1, 3-18:0), ER membrane (EC 2.3.1.20, 2.3.1.22, 2.3.1.26), encoded by G8BWH5_TETPH or G8BSE5_TETPH.
- oleoyl-CoA + diglyceride (1-18:0, 2-18:1) -> CoA + triglyceride (1-18:0, 2-18:1, 3-18:1) in the endoplasmic reticulum membrane. diacylglycerol acyltransferase (1-18:0, 2-18:1, 3-18:1), ER membrane (EC 2.3.1.20, 2.3.1.22, 2.3.1.26), encoded by G8BWH5_TETPH or G8BSE5_TETPH.
- triglyceride (1-18:0, 2-18:1, 3-18:1) + 1-acylglycerophosphoethanolamine (16:0) -> diglyceride (1-18:0, 2-18:1) + phosphatidylethanolamine (1-16:0, 2-18:1) in the endoplasmic reticulum membrane. PE (1-16:0, 2-18:1) diacylglycerol (1-18:0, 2-18:1) acyltransferase, ER membrane (reversible) (EC 2.3.1.158), encoded by G8BT30_TETPH.
- diglyceride (1-18:0, 2-18:1) + phosphatidylethanolamine (1-16:0, 2-16:1) -> triglyceride (1-18:0, 2-18:1, 3-16:1) + 1-acylglycerophosphoethanolamine (16:0) in the endoplasmic reticulum membrane. PE (1-16:0, 2-16:1) diacylglycerol (1-18:0, 2-18:1) acyltransferase, ER membrane (EC 2.3.1.158), encoded by G8BT30_TETPH.
- triglyceride (1-18:0, 2-18:1, 3-16:1) + 1-acylglycerophosphoethanolamine (16:1) -> diglyceride (1-18:0, 2-18:1) + phosphatidylethanolamine (1-16:1, 2-16:1) in the endoplasmic reticulum membrane. PE (1-16:1, 2-16:1) diacylglycerol (1-18:0, 2-18:1) acyltransferase, ER membrane (reversible) (EC 2.3.1.158), encoded by G8BT30_TETPH.
- diglyceride (1-18:0, 2-18:1) + phosphatidylethanolamine (1-16:1, 2-16:1) -> triglyceride (1-18:0, 2-18:1, 3-16:1) + 1-acylglycerophosphoethanolamine (16:1) in the endoplasmic reticulum membrane. PE (1-16:1, 2-16:1) diacylglycerol (1-18:0, 2-18:1) acyltransferase, ER membrane (EC 2.3.1.158), encoded by G8BT30_TETPH.

Subsystem: Glycerolipid metabolism